A KEGG organism pathway
Organism: Chlamydia buteonis (Prokaryotes > Bacteria > Chlamydiota > Chlamydia)
Genes are placed on KEGG's reference pathway by orthology. The organism may not use every step.

[Interactions and regulation (reference wiring, genes placed by orthology)]
- ptsP activates HBN95_03845 [ptsH] by phosphorylation.
- Nitrogen is linked to HBN95_03760 [ptsN]/HBN95_03765 [ptsN] (relation type not given).

[Genes]
- ptsP (HBN95_03840): phosphoenolpyruvate--protein phosphotransferase [K08483; EC 2.7.3.9]
- HBN95_03845: HPr family phosphocarrier protein [K02784]
- HBN95_03760: PTS transporter subunit EIIA [K02806; EC 2.7.1.-]
- HBN95_03765: PTS sugar transporter subunit IIA [K02806; EC 2.7.1.-]

Name of this pathway: Phosphotransferase system (PTS) - Chlamydia buteonis
KEGG pathway cbue02060
Class: Environmental Information Processing > Membrane transport
